Peptidoglycan recycling in Hafnia alvei FB1

Class: Cell wall biogenesis. Proteins placed by automatic annotation (unreviewed entries).

Member: N-acetylglucosamine kinase (EC 2.7.1.59). Genes: nagK (AT03_12680, A0A097R351)
  N-acetyl-D-glucosamine + ATP = N-acetyl-D-glucosamine 6-phosphate + ADP + H(+) [RHEA:17417]
Member: anhydro-N-acetylmuramic acid kinase (EC 2.7.1.170). Genes: anmK (AT03_11410, A0A097R2I1)
  1,6-anhydro-N-acetyl-beta-muramate + ATP + H2O = N-acetyl-D-muramate 6-phosphate + ADP + H(+) [RHEA:24952]
Member: N-acetylmuramic acid 6-phosphate etherase (EC 4.2.1.126). Genes: murQ (AT03_15520, A0A097R4K2)
  N-acetyl-D-muramate 6-phosphate + H2O = N-acetyl-D-glucosamine 6-phosphate + (R)-lactate [RHEA:26410]
Member: UDP-N-acetylmuramate L-alanyl-gamma-D-glutamyl-meso-2,6-diaminoheptanedioate ligase (EC 6.3.2.45). Genes: mpl (AT03_03360, A0A097QYG7)
  UDP-N-acetyl-alpha-D-muramate + L-alanyl-gamma-D-glutamyl-meso-2,6-diaminopimelate + ATP = UDP-N-acetyl-alpha-D-muramoyl-L-alanyl-gamma-D-glutamyl-meso-2,6-diaminopimelate + ADP + phosphate + H(+) [RHEA:29563]
Other members. Genes: nagZ (AT03_10195, A0A097R1X1)
